One subsystem of AGORA2 Selenomonas sp F0473, a genome-scale metabolic model of Selenomonas sp F0473, version 2.01: 10 reactions and 7 genes.

- ATP + Nicotinamide adenine dinucleotide => ADP + proton + Nicotinamide adenine dinucleotide phosphate in the cytosol. NAD Kinase (EC 2.7.1.23), encoded by HMPREF9161_RS01085.
- dTTP + Nicotinamide adenine dinucleotide => dTDP + proton + Nicotinamide adenine dinucleotide phosphate in the cytosol. NAD kinase (dTTP) (EC 2.7.1.23), encoded by HMPREF9161_RS01085.
- hydrogenphosphate + N-Ribosylnicotinamide <=> proton + Nicotinamide + alpha-D-Ribose 1-phosphate in the cytosol. Purine-Nucleoside Phosphorylase (EC 2.4.2.-, 2.4.2.1), encoded by HMPREF9161_RS03480.
- Water + Nicotinamide => Nicotinate + Ammonium in the cytosol. nicotinamidase (EC 3.5.1.19), encoded by HMPREF9161_RS01270.
- proton + Nicotinate + 5-Phospho-alpha-D-ribose 1-diphosphate => Nicotinate D-ribonucleotide + Diphosphate in the cytosol. NAPRTase (EC 2.4.2.11), encoded by HMPREF9161_RS00950.
- ATP + proton + Nicotinate D-ribonucleotide => Deamino-NAD+ + Diphosphate in the cytosol. Nicotinate-Nucleotide Adenylyltransferase (EC 2.7.7.1, 2.7.7.18), encoded by HMPREF9161_RS02115.
- ATP + Deamino-NAD+ + Ammonium => AMP + proton + Nicotinamide adenine dinucleotide + Diphosphate in the cytosol. NAD synthase (nh3) (EC 6.3.1.5, 6.3.5.1), encoded by HMPREF9161_RS03440.
- ATP + Deamino-NAD+ + L-glutamine + Water => AMP + L-glutamate + proton + Nicotinamide adenine dinucleotide + Diphosphate in the cytosol. NAD Synthase (Glutamine-Hydrolysing) (EC 6.3.5.1), encoded by HMPREF9161_RS03440.
- 5,6-Dimethylbenzimidazole + Nicotinate D-ribonucleotide => N1-(5-Phospho-alpha-D-ribosyl)-5,6-dimethylbenzimidazole + proton + Nicotinate in the cytosol. Nicotinate-nucleotide dimethylbenzimidazole phosphoribosyltransferase (EC 2.4.2.21), encoded by HMPREF9161_RS00870.
- proton + Nicotinate + alpha-D-Ribose 1-phosphate <=> Nicotinate D-ribonucleoside + hydrogenphosphate in the cytosol. nucleotide phosphatase (EC 2.4.2.1), encoded by HMPREF9161_RS03480.

Genes: HMPREF9161_RS01085, HMPREF9161_RS03440, HMPREF9161_RS00950, HMPREF9161_RS01270, HMPREF9161_RS02115, HMPREF9161_RS00870, HMPREF9161_RS03480

Subsystem: NAD metabolism